One subsystem of AGORA2 Dehalobacterium formicoaceticum DMC, a genome-scale metabolic model of Dehalobacterium formicoaceticum DMC, version 2.01: 11 reactions and 25 genes.

1. aldehyde dehydrogenase (aminoacetaldehyde, nad[c]), EC 1.2.1.3
   Aminoacetaldehyde + Water + Nicotinamide adenine dinucleotide <=> Glycine + 2 proton + Nicotinamide adenine dinucleotide - reduced  (cytosol)
   Genes: CEQ75_RS09415 or CEQ75_RS11060

2. acetaldehyde dehydrogenase (acetylating), EC 1.2.1.10
   Acetaldehyde + Coenzyme A + Nicotinamide adenine dinucleotide <=> Acetyl-CoA + proton + Nicotinamide adenine dinucleotide - reduced  (cytosol)
   Genes: CEQ75_RS00070

3. Acetyl-CoA:carbon-dioxide ligase (ADP-forming), EC 6.4.1.2
   Acetyl-CoA + Carboxybiotin-carboxyl-carrier protein => Holocarboxylase (biotin covalent bound to Lys residue of apoC) + Malonyl-CoA  (cytosol)
   Genes: CEQ75_RS14600 and CEQ75_RS14600

4. Pyruvate-flavodoxin oxidoreductase (EC 1.2.7.-), EC 1.2.7.1
   Acetyl-CoA + Carbon dioxide + Reduced ferredoxin <=> Coenzyme A + Oxidized ferredoxin + proton + Pyruvate  (cytosol)
   Genes: CEQ75_RS01430 or CEQ75_RS01445 or CEQ75_RS01440 or CEQ75_RS01435 or CEQ75_RS02515

5. pyruvate formate lyase, EC 2.3.1.54
   Coenzyme A + Pyruvate => Acetyl-CoA + Formate  (cytosol)
   Genes: (CEQ75_RS11930 or CEQ75_RS16275 or CEQ75_RS00185 or CEQ75_RS09455 or CEQ75_RS09480) or (CEQ75_RS09460 or CEQ75_RS00190 or CEQ75_RS09485 or CEQ75_RS16270 or CEQ75_RS11925)

6. phosphotransacetylase, EC 2.3.1.8
   Acetyl-CoA + hydrogenphosphate <=> Acetyl phosphate + Coenzyme A  (cytosol)

7. acetate kinase, EC 2.7.2.1
   Acetate + ATP <=> Acetyl phosphate + ADP  (cytosol)
   Genes: CEQ75_RS14395

8. alcohol dehydrogenase (butanol), EC 1.1.1.-
   butanol + Nicotinamide adenine dinucleotide <=> Butanal + proton + Nicotinamide adenine dinucleotide - reduced  (cytosol)
   Genes: CEQ75_RS16425 and unknown gene

9. Malic Enzyme (NADP), EC 1.1.1.40
   L-malate + Nicotinamide adenine dinucleotide phosphate => Carbon dioxide + Nicotinamide adenine dinucleotide phosphate - reduced + Pyruvate  (cytosol)
   Genes: CEQ75_RS08115

10. Hydroxyacylglutathione Hydrolase, EC 3.1.2.6
   Water + (R)-S-lactoylglutathionate(1-) => Reduced glutathione + proton + D-lactate  (cytosol)
   Genes: CEQ75_RS13550

11. Lactoylglutathione Lyase, EC 4.4.1.5
   Reduced glutathione + methylglyoxal => (R)-S-lactoylglutathionate(1-)  (cytosol)
   Genes: CEQ75_RS17980 or CEQ75_RS16335

Subsystem: Pyruvate metabolism